EMBL GEMs Acholeplasma hippikon ATCC 29725: Fatty Acid Metabolism
Organism: Acholeplasma hippikon ATCC 29725
3 reactions.
The model file names no subsystems; reactions are grouped by the subsystem or pathway that their identifiers have in BiGG, VMH, KEGG or MetaCyc, so a group may be only a fragment of its pathway.

- H+ + NADPH + O2 + Palmitoyl-CoA (n-C16:0CoA) => 2 H2O + Hexadecenoyl-CoA (n-C16:1CoA) + NADP+ in the cytosol. Palmitoyl CoA desaturase  n C160CoA   n C161CoA (EC 1.14.19.1), no gene assigned.
- H+ + NADPH + O2 + Stearoyl-CoA (n-C18:0CoA) => 2 H2O + NADP+ + Octadecenoyl-CoA (n-C18:1CoA) in the cytosol. Stearoyl CoA desaturase  n C180CoA   n C181CoA (EC 1.14.19.1), no gene assigned.
- H2O + Phosphatidylethanolamine (dioctadecanoyl, n-C18:0) => 2-Acyl-sn-glycero-3-phosphoethanolamine (n-C18:0) + H+ + Octadecanoate (n-C18:0) in the cytosol. PLIPA1E180 (EC 3.1.1.32), no gene assigned.